# Propanoate metabolism - Kaistella jeonii
KEGG pathway cjg00640
Organism: Kaistella jeonii (Prokaryotes > Bacteria > Bacteroidota > Kaistella)
Genes are placed on KEGG's reference pathway by orthology. The organism may not use every step.
Class: Metabolism > Carbohydrate metabolism

Propanoyl-CoA metabolism, propanoyl-CoA => succinyl-CoA (module M00741, partly present):
(1) Propanoyl-CoA => (S)-Methylmalonyl-CoA. Reaction R01859. No gene is listed for this step.
(2) (S)-Methylmalonyl-CoA <=> (R)-Methylmalonyl-CoA. (R)-Methylmalonyl-CoA <=> (S)-Methylmalonyl-CoA (R02765, EC 5.1.99.1). Catalysed by methylmalonyl-CoA/ethylmalonyl-CoA epimerase: NCTC13459_01070.
(3) (R)-Methylmalonyl-CoA <=> Succinyl-CoA (R00833, EC 5.4.99.2). Catalysed by methylmalonyl-CoA mutase: mutA (NCTC13459_00367), mutB (NCTC13459_02217).

Further reactions:
- Propanoyl-CoA <=> Propionyladenylate. Propionyladenylate + CoA <=> AMP + Propanoyl-CoA (R00926, EC 6.2.1.1, 6.2.1.17). Catalysed by acetyl-CoA synthetase: acsA_1 (NCTC13459_00420); propionyl-CoA synthetase: acsA_2 (NCTC13459_00422).
- Propionyladenylate <=> Propanoate. ATP + Propanoate <=> Diphosphate + Propionyladenylate (R01354, EC 6.2.1.1, 6.2.1.17). Catalysed by acetyl-CoA synthetase: acsA_1; propionyl-CoA synthetase: acsA_2.
- Thiamin diphosphate + 2-Oxobutanoate => 2-(alpha-Hydroxypropyl)thiamine diphosphate. 2-Oxobutanoate + Thiamin diphosphate <=> 2-(alpha-Hydroxypropyl)thiamine diphosphate + CO2 (R10996, EC 1.2.4.4). Catalysed by 2-oxoisovalerate dehydrogenase E1 component: bfmBAB_1 (NCTC13459_00593).
- 2-(alpha-Hydroxypropyl)thiamine diphosphate + Enzyme N6-(lipoyl)lysine <=> Enzyme N6-(S-propyldihydrolipoyl)lysine + Thiamin diphosphate (R10997, EC 1.2.4.4). Catalysed by 2-oxoisovalerate dehydrogenase E1 component: bfmBAB_1.
- Enzyme N6-(dihydrolipoyl)lysine => Enzyme N6-(lipoyl)lysine. Enzyme N6-(dihydrolipoyl)lysine + NAD+ <=> Enzyme N6-(lipoyl)lysine + NADH + H+ (R07618, EC 1.8.1.4). Catalysed by dihydrolipoyl dehydrogenase: lpd (NCTC13459_00459), NCTC13459_00971.
- Propanoate <=> Propanoyl phosphate. ATP + Propanoate <=> ADP + Propanoyl phosphate (R01353, EC 2.7.2.1). Catalysed by acetate kinase: ackA (NCTC13459_02945).
- Acetyl-CoA => Malonyl-CoA. ATP + Acetyl-CoA + HCO3- <=> ADP + Orthophosphate + Malonyl-CoA (R00742, EC 6.4.1.2). Catalysed by acetyl-CoA carboxylase, biotin carboxylase subunit: accC (NCTC13459_01481); acetyl-CoA carboxylase carboxyl transferase subunit alpha: accA (NCTC13459_01474); acetyl-CoA carboxylase carboxyl transferase subunit beta: accD (NCTC13459_01957); acetyl-CoA carboxylase biotin carboxyl carrier protein: accB (NCTC13459_01482).
- Succinate <=> Succinyl-CoA. ATP + Succinate + CoA <=> ADP + Orthophosphate + Succinyl-CoA (R00405, EC 6.2.1.5). Catalysed by succinyl-CoA synthetase alpha subunit: sucD (NCTC13459_02753); succinyl-CoA synthetase beta subunit: sucC (NCTC13459_02510).
- Methylglyoxal => Hydroxyacetone. Methylglyoxal + NADPH + H+ <=> Hydroxyacetone + NADP+ (R02528, EC 1.1.1.-). Catalysed by NADP-dependent alcohol dehydrogenase: yqhD (NCTC13459_01048).
